UDP-N-acetyl-alpha-D-glucosamine biosynthesis in Streptomyces triticiradicis

Class: Nucleotide-sugar biosynthesis. Proteins placed by automatic annotation (unreviewed entries).

Sub-pathway: UDP-N-acetyl-alpha-D-glucosamine from N-acetyl-alpha-D-glucosamine 1-phosphate
Step 1 of 1: UDP-N-acetylglucosamine diphosphorylase (EC 2.7.7.23); glucosamine-1-phosphate N-acetyltransferase (EC 2.3.1.157). Genes: glmU (F8144_23490, A0A7J5DER4)
  N-acetyl-alpha-D-glucosamine 1-phosphate + UTP + H(+) = UDP-N-acetyl-alpha-D-glucosamine + diphosphate [RHEA:13509]
  alpha-D-glucosamine 1-phosphate + acetyl-CoA = N-acetyl-alpha-D-glucosamine 1-phosphate + CoA + H(+) [RHEA:13725]
